A KEGG organism pathway
Organism: Serratia grimesii (Prokaryotes > Bacteria > Enterobacteria > Serratia)
Derived from the reference map by orthology, which does not show that the pathway is active here.
Only part of this genome's gene assignments is listed here.

[Genes]
- pnp (SGBXF1_00437): polyribonucleotide nucleotidyltransferase [K00962; EC 2.7.7.8]
- ruvC (SGBXF1_02827): crossover junction endodeoxyribonuclease RuvC [K01159; EC 3.1.21.10]
- dnaB (SGBXF1_04396): replicative DNA helicase [K02314; EC 5.6.2.3]
- dnaG (SGBXF1_04245): DNA primase [K02316; EC 2.7.7.101]
- polA (SGBXF1_04781): DNA polymerase I [K02335; EC 2.7.7.7]
- dnaE (SGBXF1_03885): DNA polymerase III subunit alpha [K02337; EC 2.7.7.7]
- dnaN (SGBXF1_00049): DNA polymerase III subunit beta [K02338; EC 2.7.7.7]
- holC (SGBXF1_00508): DNA polymerase III subunit chi [K02339; EC 2.7.7.7]
- holA (SGBXF1_01132): DNA polymerase III subunit delta [K02340; EC 2.7.7.7]
- holB (SGBXF1_01926): DNA polymerase III subunit delta' [K02341; EC 2.7.7.7]
- dnaQ (SGBXF1_00836): DNA polymerase III subunit epsilon [K02342; EC 2.7.7.7]
- dnaX (SGBXF1_01054): DNA polymerase III subunit tau [K02343; EC 2.7.7.7]
- holD (SGBXF1_00590): DNA polymerase III subunit psi [K02344; EC 2.7.7.7]
- holE_1 (SGBXF1_01794): DNA polymerase III subunit theta [K02345; EC 2.7.7.7]
- holE_2 (SGBXF1_01963): DNA polymerase III subunit theta [K02345; EC 2.7.7.7]
- holE_3 (SGBXF1_03251): DNA polymerase III subunit theta [K02345; EC 2.7.7.7]
- ssb (SGBXF1_04386): Single-stranded DNA-binding protein [K03111]
- topB (SGBXF1_02763): DNA topoisomerase III [K03169; EC 5.6.2.1]
- sbcC (SGBXF1_00965): DNA repair protein SbcC/Rad50 [K03546]
- sbcD (SGBXF1_00966): DNA repair protein SbcD/Mre11 [K03547]
- ruvB (SGBXF1_02825): holliday junction DNA helicase RuvB [K03551; EC 5.6.2.4]
- recA (SGBXF1_00776): recombination protein RecA [K03553]
- recX (SGBXF1_00777): regulatory protein [K03565]
- recD (SGBXF1_03926): exodeoxyribonuclease V alpha subunit [K03581; EC 3.1.11.5]
- recB (SGBXF1_03927): exodeoxyribonuclease V beta subunit [K03582; EC 3.1.11.5]
- recC (SGBXF1_03929): exodeoxyribonuclease V gamma subunit [K03583; EC 3.1.11.5]
- recO (SGBXF1_03732): DNA repair protein RecO (recombination protein O) [K03584]
- recF (SGBXF1_00050): DNA replication and repair protein RecF [K03629]
- recN (SGBXF1_03751): DNA repair protein RecN (Recombination protein N) [K03631]
- recQ (SGBXF1_00208): ATP-dependent DNA helicase RecQ [K03654; EC 5.6.2.4]
- recG (SGBXF1_04765): ATP-dependent DNA helicase RecG [K03655; EC 5.6.2.4]
- uvrD (SGBXF1_00201): DNA helicase II [K03657; EC 5.6.2.4]
- priA (SGBXF1_04696): primosomal protein N' (replication factor Y) (superfamily II helicase) [K04066; EC 5.6.2.4]
- priC (SGBXF1_01051): primosomal replication protein N'' [K04067]
- recJ (SGBXF1_03994): Single-stranded-DNA-specific exonuclease RecJ [K07462; EC 3.1.-.-]

This pathway is Homologous recombination - Serratia grimesii.
KEGG pathway sgri03440
Class: Genetic Information Processing > Replication and repair
